Chorismate biosynthesis in Akkermansia muciniphila ATCC BAA-835

Class: Metabolic intermediate biosynthesis. Proteins placed by automatic annotation (unreviewed entries).

Sub-pathway: chorismate from D-erythrose 4-phosphate and phosphoenolpyruvate
Step 1 of 7: 3-deoxy-7-phosphoheptulonate synthase (EC 2.5.1.54). Genes: Amuc_0744 (B2UQ45)
  D-erythrose 4-phosphate + phosphoenolpyruvate + H2O = 7-phospho-2-dehydro-3-deoxy-D-arabino-heptonate + phosphate [RHEA:14717]
Step 2 of 7: 3-dehydroquinate synthase (EC 4.2.3.4). Genes: aroB (Amuc_1218, B2URF8)
  7-phospho-2-dehydro-3-deoxy-D-arabino-heptonate = 3-dehydroquinate + phosphate [RHEA:21968]
Step 4 of 7: shikimate dehydrogenase (NADP(+)) (EC 1.1.1.25). Genes: aroE (Amuc_1971, B2UNR8)
  shikimate + NADP(+) = 3-dehydroshikimate + NADPH + H(+) [RHEA:17737]
Step 5 of 7: shikimate kinase (EC 2.7.1.71). Genes: aroK (Amuc_0270, B2UMG4)
  shikimate + ATP = 3-phosphoshikimate + ADP + H(+) [RHEA:13121]
